GDP-alpha-D-mannose biosynthesis in Marilutibacter aestuarii

Class: Nucleotide-sugar biosynthesis. Proteins placed by automatic annotation (unreviewed entries).

Sub-pathway: GDP-alpha-D-mannose from alpha-D-mannose 1-phosphate (GTP route)
Step 1 of 1: mannose-1-phosphate guanylyltransferase (EC 2.7.7.13). Genes: FKV25_15815 (A0A507ZW00)
  alpha-D-mannose 1-phosphate + GTP + H(+) = GDP-alpha-D-mannose + diphosphate [RHEA:15229]
